A KEGG organism pathway
Organism: Acinetobacter haemolyticus (Prokaryotes > Bacteria > other Gammaproteobacteria > Acinetobacter)
Genes are placed on KEGG's reference pathway by orthology. The organism may not use every step.

Reactions:
* 1-Hydroxymethylnaphthalene => 1-Naphthaldehyde. 1-Hydroxymethylnaphthalene + NAD+ <=> 1-Naphthaldehyde + NADH + H+ (R06917, EC 1.1.1.1). Catalysed by alcohol dehydrogenase: AHTJS_03930, AHTJS_07150; S-(hydroxymethyl)glutathione dehydrogenase / alcohol dehydrogenase: AHTJS_13725; alcohol dehydrogenase: AHTJS_11725.
* (2-Naphthyl)methanol => 2-Naphthaldehyde. (2-Naphthyl)methanol + NAD+ <=> 2-Naphthaldehyde + NADH + H+ (R06927, EC 1.1.1.1). Catalysed by alcohol dehydrogenase: AHTJS_03930, AHTJS_07150; S-(hydroxymethyl)glutathione dehydrogenase / alcohol dehydrogenase: AHTJS_13725; alcohol dehydrogenase: AHTJS_11725.

Compounds on the reference map, across all species:
Catechol; Succinyl-CoA; 2,5-Dihydroxybenzoate; Salicylate; Naphthalene; (2-Naphthyl)methanol; 2,3-Dihydroxytoluene; Naphthalene-1,2-diol; 1-Hydroxy-2-naphthoate; cis-1,2-Dihydronaphthalene-1,2-diol; Salicylaldehyde; trans-o-Hydroxybenzylidenepyruvate; 2-Hydroxychromene-2-carboxylate; 4-Methylcatechol; 1-Methylnaphthalene; cis-1,2-Dihydroxy-1,2-dihydro-8-methylnaphthalene; 1,2-Dihydroxy-8-methylnaphthalene; 2-Hydroxy-8-methylchromene-2-carboxylate; 2-Hydroxy-3-methylbenzalpyruvate; 3-Methylsalicylaldehyde; 3-Methylsalicylate; 1-Hydroxymethylnaphthalene; 1-Naphthaldehyde; 1-Naphthoic acid; cis-1,2-Dihydroxy-1,2-dihydro-8-carboxynaphthalene; 1,2-Dihydroxy-8-carboxynaphthalene; 2-Carboxy-2-hydroxy-8-carboxychromene; 2-Hydroxy-3-carboxybenzalpyruvate; 3-Formylsalicylic acid; 2-Hydroxyisophthalic acid; 2-Methylnaphthalene; 2-Naphthaldehyde; 4-Formylsalicylic acid; 2-Naphthoic acid; cis-1,2-Dihydroxy-1,2-dihydro-7-methylnaphthalene; 4-Methylsalicylate; cis-1,2-Dihydroxy-1,2-dihydro-7-hydroxymethylnaphthalene; 1,2-Dihydroxy-7-hydroxymethylnaphthalene; 2-Hydroxy-7-hydroxymethylchromene-2-carboxylate; 2-Hydroxy-4-hydroxymethylbenzalpyruvate; 4-Hydroxymethylsalicylaldehyde; 4-Hydroxymethylsalicylate; 4-Hydroxymethylcatechol; 5,6,7,8-Tetrahydro-2-naphthoic acid; cis-2-Carboxycyclohexyl-acetic acid; Decahydro-2-naphthoic acid; Tetralin; 2-Naphtylmethylsuccinic acid; Naphthyl-2-methyl-succinyl-CoA; Naphthyl-2-methylene-succinyl-CoA; Naphthyl-2-hydroxymethyl-succinyl CoA; Naphthyl-2-oxomethyl-succinyl-CoA; 2-Naphthoyl-CoA; 1,6-Naphthalenedisulfonic acid; 2,6-Naphthalenedisulfonic acid; 1,2-Dihydroxynaphthalene-6-sulfonate; (Z)-4-(2-Hydroxy-5-sulfonatophenyl)-2-oxo-3-butenoate; 5-Sulfosalicylate; 1-Naphthalenesulfonic acid; 2-Naphthalenesulfonic acid

This pathway is Naphthalene degradation - Acinetobacter haemolyticus.
KEGG pathway ahl00626
Class: Metabolism > Xenobiotics biodegradation and metabolism

Related pathways:
* Tyrosine metabolism; Benzoate degradation
